Organism: Polymorphospora rubra. Proteins placed by automatic annotation (unreviewed entries).

Sub-pathway: L-homoserine from L-aspartate
Step 1 of 3: aspartate kinase (EC 2.7.2.4). Genes: Prubr_29280 (A0A810MXM7)
  L-aspartate + ATP = 4-phospho-L-aspartate + ADP [RHEA:23776]
Step 2 of 3: aspartate-semialdehyde dehydrogenase (EC 1.2.1.11). Genes: asd (Prubr_29290, A0A810N2H9)
  L-aspartate 4-semialdehyde + phosphate + NADP(+) = 4-phospho-L-aspartate + NADPH + H(+) [RHEA:24284]
Step 3 of 3: homoserine dehydrogenase (EC 1.1.1.3). Genes: Prubr_37380 (A0A810N000)
  L-homoserine + NAD(+) = L-aspartate 4-semialdehyde + NADH + H(+) [RHEA:15757]
  L-homoserine + NADP(+) = L-aspartate 4-semialdehyde + NADPH + H(+) [RHEA:15761]

Sub-pathway: L-methionine from L-homocysteine (MetE route)
Step 1 of 1: 5-methyltetrahydropteroyltriglutamate--homocysteine S-methyltransferase (EC 2.1.1.14). Genes: metE_2 (Prubr_71360, A0A810NFU4)
  5-methyltetrahydropteroyltri-L-glutamate + L-homocysteine = tetrahydropteroyltri-L-glutamate + L-methionine [RHEA:21196]

Sub-pathway: L-methionine from L-homocysteine (MetH route)
Step 1 of 1: methionine synthase (EC 2.1.1.13). Genes: metH (Prubr_46620, A0A810N1Y6)
  (6S)-5-methyl-5,6,7,8-tetrahydrofolate + L-homocysteine = (6S)-5,6,7,8-tetrahydrofolate + L-methionine [RHEA:11172]

Pathway: L-methionine biosynthesis via de novo pathway (amino-acid biosynthesis) in Polymorphospora rubra.
